# Protein homeostasis > ubiquitin-proteasome system > 26S proteasome > 19S regulatory particle > non-ATPase components > regulatory component RPN1

Organism: Anthoceros agrestis
Source: MapMan bin assignment (PLAZA 5.0)

Genes assigned to this bin (1):
- AagrBONN_evm.TU.Sc2ySwM_228.5526

Identifier: 19.2.5.2.2.1
Parent bin: Protein homeostasis > ubiquitin-proteasome system > 26S proteasome > 19S regulatory particle > non-ATPase components
